Organism: Nicotiana attenuata. Proteins placed by automatic annotation (unreviewed entries).

Sub-pathway: L-valine from pyruvate
Step 1 of 4: acetolactate synthase (EC 2.2.1.6). Genes: ALS_0 (A4A49_04850, A0A1J6ICJ7), ALS_1 (A4A49_23189, A0A314KUZ7)
  2 pyruvate + H(+) = (2S)-2-acetolactate + CO2 [RHEA:25249]
Step 2 of 4: ketol-acid reductoisomerase (NADP(+)) (EC 1.1.1.86); ketol-acid reductoisomerase [NAD(P)(+)] (EC 1.1.1.383). Genes: A4A49_12364 (A0A1J6IU48), A4A49_22014 (A0A1J6KF00)
  (2R)-2,3-dihydroxy-3-methylbutanoate + NADP(+) = (2S)-2-acetolactate + NADPH + H(+) [RHEA:22068]
  (2R,3R)-2,3-dihydroxy-3-methylpentanoate + NADP(+) = (S)-2-ethyl-2-hydroxy-3-oxobutanoate + NADPH + H(+) [RHEA:13493]
Step 3 of 4: dihydroxy-acid dehydratase (EC 4.2.1.9). Genes: DHAD (A4A49_16884, A0A1J6IP15)
  (2R,3R)-2,3-dihydroxy-3-methylpentanoate = (S)-3-methyl-2-oxopentanoate + H2O [RHEA:27694]
  (2R)-2,3-dihydroxy-3-methylbutanoate = 3-methyl-2-oxobutanoate + H2O [RHEA:24809]

Not placed at a step:
Other members. Genes: ILVH (A4A49_07163, A0A1J6IC58), VAT1 (A4A49_19635, A0A314LA01)

Pathway: L-valine biosynthesis (amino-acid biosynthesis) in Nicotiana attenuata.
